Organism: Dethiosulfatibacter aminovorans DSM 17477. Proteins placed by automatic annotation (unreviewed entries).

Sub-pathway: acetate and pyruvate from L-glutamate
Step 1 of 4: methylaspartate mutase (EC 5.4.99.1). Genes: glmS (SAMN02745751_01463, A0A1M6FLL3), glmE (SAMN02745751_01465, A0A1M6FLV7)
  (2S,3S)-3-methyl-L-aspartate = L-glutamate [RHEA:12857]
Step 2 of 4: methylaspartate ammonia-lyase (EC 4.3.1.2). Genes: SAMN02745751_01466 (A0A1M6FM28)
  (2S,3S)-3-methyl-L-aspartate = mesaconate + NH4(+) [RHEA:12829]

Pathway: L-glutamate degradation via mesaconate pathway (amino-acid degradation) in Dethiosulfatibacter aminovorans DSM 17477.
